Protoporphyrin-IX biosynthesis in Owenweeksia hongkongensis DSM 17368

Class: Porphyrin-containing compound metabolism. Proteins placed by automatic annotation (unreviewed entries).

Sub-pathway: 5-aminolevulinate from L-glutamyl-tRNA(Glu)
Step 1 of 2: glutamyl-tRNA reductase (EC 1.2.1.70). Genes: hemA (Oweho_1535, G8R8U5)
  (S)-4-amino-5-oxopentanoate + tRNA(Glu) + NADP(+) = L-glutamyl-tRNA(Glu) + NADPH + H(+) [RHEA:12344]
Step 2 of 2: glutamate-1-semialdehyde 2,1-aminomutase (EC 5.4.3.8). Genes: hemL (Oweho_1542, G8R8V2)
  (S)-4-amino-5-oxopentanoate = 5-aminolevulinate [RHEA:14265]

Sub-pathway: coproporphyrinogen-III from 5-aminolevulinate
Step 1 of 4: porphobilinogen synthase (EC 4.2.1.24). Genes: Oweho_1540 (G8R8V0)
  2 5-aminolevulinate = porphobilinogen + 2 H2O + H(+) [RHEA:24064]
Step 4 of 4: uroporphyrinogen decarboxylase (EC 4.1.1.37). Genes: hemE (Oweho_1538, G8R8U8)
  uroporphyrinogen III + 4 H(+) = coproporphyrinogen III + 4 CO2 [RHEA:19865]

Sub-pathway: protoporphyrinogen-IX from coproporphyrinogen-III (AdoMet route)
Step 1 of 1: coproporphyrinogen dehydrogenase (EC 1.3.98.3). Genes: Oweho_2092 (G8R3L1)
  coproporphyrinogen III + 2 S-adenosyl-L-methionine = protoporphyrinogen IX + 2 5'-deoxyadenosine + 2 L-methionine + 2 CO2 [RHEA:15425]

Sub-pathway: protoporphyrin-IX from protoporphyrinogen-IX
Step 1 of 1. Genes: Oweho_2063 (G8R3I3)
  protoporphyrinogen IX + 3 A = protoporphyrin IX + 3 AH2 [RHEA:62000]
